Organism: Mus musculus (translated from human by orthology)
Evidence: text mining, prediction, high-throughput screens or automatic expansion of pathway diagrams; not curated as such by hand

Text-mined or predicted regulation:
Transcription factors without a cited paper, each regulates transcription of [this gene product]: Cebpa, Ctcf, Egr1, Fos, Foxa1, Gata2, Gata3, Stat1, Tal1 [PAZAR, DoRothEA confidence D]

Target: Zswim2
Identifier: Q9D9X6
Protein name: E3 ubiquitin-protein ligase Zswim2